Organism: Populus trichocarpa
Source: MapMan bin assignment (PLAZA 5.0)

Genes assigned to this bin (2):
- LOC18101736 (50S ribosomal protein L3-2, mitochondrial)
- LOC7477200 (50S ribosomal protein L3-2, mitochondrial)

MapMan bin: Protein biosynthesis > organelle machinery > mitochondrial ribosome > large ribosomal subunit proteome > component mtRPL3
Identifier: 17.7.1.1.4
Parent bin: Protein biosynthesis > organelle machinery > mitochondrial ribosome > large ribosomal subunit proteome
